Transferases: transferring alkyl or aryl groups, other than methyl groups (EC 2.5) in the metabolic network rhea_CAMJE of Campylobacter jejuni subsp. jejuni serotype O:2 (strain ATCC 700819 / NCTC 11168)

- hydroxymethylbilane synthase: hydroxymethylbilane + 4 NH4(+) <=> 4 porphobilinogen + H2O [generic compartment 1]. Genes: hemC. EC 2.5.1.61
- 3-phosphoshikimate 1-carboxyvinyltransferase: 3-phosphoshikimate + phosphoenolpyruvate <=> 5-O-(1-carboxyvinyl)-3-phosphoshikimate + phosphate [generic compartment 1]. Genes: aroA. EC 2.5.1.19
- thiamine phosphate synthase: 4-amino-2-methyl-5-(diphosphooxymethyl)pyrimidine + 2 H(+) + 2-(2-carboxy-4-methylthiazol-5-yl)ethyl phosphate <=> diphosphate + CO2 + thiamine phosphate [generic compartment 1]. Genes: thiE. EC 2.5.1.3
- 6,7-dimethyl-8-ribityllumazine synthase: 6,7-dimethyl-8-(1-D-ribityl)lumazine + H(+) + phosphate + 2 H2O <=> 5-amino-6-(D-ribitylamino)uracil + (2S)-2-hydroxy-3-oxobutyl phosphate [generic compartment 1]. Genes: ribH. EC 2.5.1.78
- tRNA dimethylallyltransferase: adenosine(37) in tRNA + dimethylallyl diphosphate <=> N(6)-dimethylallyladenosine(37) in tRNA + diphosphate [generic compartment 1]. Genes: miaA. EC 2.5.1.75
- flavin prenyltransferase: dimethylallyl phosphate + FMNH2 <=> prenylated FMNH2 + phosphate [generic compartment 1]. Genes: Cj0768c. EC 2.5.1.129
- phosphatidylglycerol--prolipoprotein diacylglyceryl transferase: L-cysteinyl-[prolipoprotein] + a 1,2-diacyl-sn-glycero-3-phospho-(1'-sn-glycerol) <=> an S-1,2-diacyl-sn-glyceryl-L-cysteinyl-[prolipoprotein] + sn-glycerol 1-phosphate [generic compartment 1]. Genes: lgt. EC 2.5.1.145
- thiamine phosphate synthase: 4-amino-2-methyl-5-(diphosphooxymethyl)pyrimidine + H(+) + 4-methyl-5-(2-phosphooxyethyl)-thiazole <=> diphosphate + thiamine phosphate [generic compartment 1]. Genes: thiE. EC 2.5.1.3
- pseudaminic acid synthase: pseudaminate + phosphate <=> 2,4-diacetamido-2,4,6-trideoxy-beta-L-altrose + phosphoenolpyruvate + H2O [generic compartment 1]. Genes: pseI. EC 2.5.1.97
- N,N'-diacetyllegionaminate synthase: N,N-diacetyllegionaminate + phosphate <=> 2,4-diacetamido-2,4,6-trideoxy-alpha-D-mannopyranose + phosphoenolpyruvate + H2O [generic compartment 1]. Genes: neuB2. EC 2.5.1.101
- thiamine phosphate synthase: 4-amino-2-methyl-5-(diphosphooxymethyl)pyrimidine + 2-[(2R,5Z)-2-carboxy-4-methylthiazol-5(2H)-ylidene]ethyl phosphate + 2 H(+) <=> diphosphate + CO2 + thiamine phosphate [generic compartment 1]. Genes: thiE. EC 2.5.1.3
- UDP-N-acetylglucosamine 1-carboxyvinyltransferase: UDP-N-acetyl-alpha-D-glucosamine + phosphoenolpyruvate <=> UDP-N-acetyl-3-O-(1-carboxyvinyl)-alpha-D-glucosamine + phosphate [generic compartment 1]. Genes: murA. EC 2.5.1.7
- 3-deoxy-8-phosphooctulonate synthase: D-arabinose 5-phosphate + phosphoenolpyruvate + H2O <=> 3-deoxy-alpha-D-manno-2-octulosonate-8-phosphate + phosphate [generic compartment 1]. Genes: kdsA. EC 2.5.1.55
- cysteine synthase: hydrogen sulfide + O-acetyl-L-serine <=> acetate + L-cysteine [generic compartment 1]. Genes: cysM. EC 2.5.1.47
